Organism: Saccharopolyspora karakumensis. Proteins placed by automatic annotation (unreviewed entries).

Sub-pathway: D-ribose 5-phosphate from D-ribulose 5-phosphate (non-oxidative stage)
Step 1 of 1: ribose-5-phosphate isomerase (EC 5.3.1.6). Genes: rpiA (E1202_15085, A0A4R5BQ85)
  aldehydo-D-ribose 5-phosphate = D-ribulose 5-phosphate [RHEA:14657]

Sub-pathway: D-glyceraldehyde 3-phosphate and beta-D-fructose 6-phosphate from D-ribose 5-phosphate and D-xylulose 5-phosphate (non-oxidative stage)
Step 2 of 3: transaldolase (EC 2.2.1.2). Genes: tal (E1202_22805, A0A4R5BLF4), tal (E1202_21805, A0A4R5BMV0)
  D-sedoheptulose 7-phosphate + D-glyceraldehyde 3-phosphate = D-erythrose 4-phosphate + beta-D-fructose 6-phosphate [RHEA:17053]

Sub-pathway: D-ribulose 5-phosphate from D-glucose 6-phosphate (oxidative stage)
Step 1 of 3: glucose-6-phosphate dehydrogenase (NADP(+)) (EC 1.1.1.49); glucose-6-phosphate dehydrogenase [NAD(P)(+)] (EC 1.1.1.363). Genes: zwf (E1202_22795, A0A4R5BIE2)
  D-glucose 6-phosphate + NADP(+) = 6-phospho-D-glucono-1,5-lactone + NADPH + H(+) [RHEA:15841]
Step 2 of 3: 6-phosphogluconolactonase (EC 3.1.1.31). Genes: pgl (E1202_22785, A0A4R5BDS2)
  6-phospho-D-glucono-1,5-lactone + H2O = 6-phospho-D-gluconate + H(+) [RHEA:12556]
Step 3 of 3: phosphogluconate dehydrogenase (NADP(+)-dependent, decarboxylating) (EC 1.1.1.44). Genes: gndA (E1202_07470, A0A4V2YXW2)
  6-phospho-D-gluconate + NADP(+) = D-ribulose 5-phosphate + CO2 + NADPH [RHEA:10116]

Pathway: pentose phosphate pathway (carbohydrate degradation) in Saccharopolyspora karakumensis.
